# Curtobacterium sp. MCBD17_026

Carbohydrate-active enzymes of this genome, by CAZy family (locus or protein name [GenBank protein]).
Taxonomy ID: 2175621
Lineage: cellular organisms; Bacteria; Bacillati; Actinomycetota; Actinomycetes; Micrococcales; Microbacteriaceae; Curtobacterium; unclassified Curtobacterium
Glycoside Hydrolases (GH) in 60 proteins; GlycosylTransferases (GT) in 55 proteins; Carbohydrate Esterases (CE) in 4 proteins; Carbohydrate-Binding Modules (CBM) in 10 proteins

GH1
  DEI85_16730 [WIB70771.1]
  DEI85_02190 [WIB72494.1]
GH2
  DEI85_02295 [WIB71257.1]
  DEI85_10520 [WIB69603.1]
  DEI85_14660 [WIB70372.1]
  DEI85_02110 [WIB71223.1]
GH3
  DEI85_03565 (fragment) [WIB72505.1]
  DEI85_14425 [WIB72471.1]
GH5
  DEI85_05015 [WIB71772.1]
GH6
  DEI85_10980 [WIB69686.1]
  DEI85_05400 [WIB71846.1]
GH8
  DEI85_04675 [WIB71709.1]
GH10
  DEI85_14285 [WIB70303.1]
GH13
  DEI85_13145 [WIB70089.1]
  DEI85_04695 (TreY) [WIB71713.1]
  DEI85_01635 [WIB71134.1]
  DEI85_13000 [WIB70060.1]
  DEI85_06660 [WIB72076.1]
  DEI85_07820 (TreS) [WIB72292.1]
GH15
  DEI85_01585 [WIB71124.1]
  DEI85_09795 [WIB69461.1]
GH16
  DEI85_09235 [WIB69358.1]
  DEI85_06270 [WIB72005.1]
GH18
  DEI85_05025 [WIB71774.1]
GH20
  DEI85_02385 [WIB71275.1]
  DEI85_14305 (fragment) [WIB70307.1]
GH26
  DEI85_09055 [WIB69323.1]
GH29
  DEI85_14830 [WIB70404.1]
GH31
  DEI85_06000 [WIB71957.1]
GH35
  DEI85_13180 [WIB70096.1]
GH36
  DEI85_10490 [WIB69597.1]
  DEI85_12780 [WIB70021.1]
  DEI85_10525 [WIB69604.1]
GH38
  DEI85_15415 [WIB70517.1]
  DEI85_05020 [WIB71773.1]
GH42
  DEI85_10530 [WIB69605.1]
  DEI85_00980 [WIB71007.1]
GH43
  DEI85_06105 [WIB71976.1]
GH51
  DEI85_13205 [WIB70099.1]
GH65
  DEI85_16275 [WIB70682.1]
GH78
  DEI85_12905 [WIB70044.1]
GH92
  DEI85_16390 [WIB70704.1]
  DEI85_15350 [WIB70504.1]
GH114
  DEI85_16125 [WIB70654.1]
GH127
  DEI85_13105 [WIB70081.1]
GHnc
  DEI85_10965 [WIB69684.1]
  DEI85_11385 [WIB69765.1]
  DEI85_03470 (OpgC) [WIB71483.1]
  DEI85_12930 [WIB70047.1]
  DEI85_12585 [WIB69983.1]
  DEI85_01290 [WIB71066.1]
GHnc+CBM50
  DEI85_01260 [WIB71060.1]
GT1
  DEI85_05900 [WIB71937.1]
GT2
  DEI85_02670 (fragment) [WIB71331.1]
  DEI85_10900 [WIB69671.1]
  DEI85_04660 [WIB71706.1]
  DEI85_09060 [WIB69324.1]
  DEI85_04685 [WIB71711.1]
  DEI85_03240 [WIB71440.1]
  DEI85_10920 [WIB69675.1]
  DEI85_01440 [WIB71095.1]
  DEI85_02680 [WIB71333.1]
  DEI85_10890 [WIB69669.1]
  DEI85_04415 [WIB71660.1]
  DEI85_02240 [WIB71247.1]
  DEI85_06250 [WIB72001.1]
  DEI85_06300 [WIB72011.1]
  DEI85_10855 (fragment) [WIB72440.1]
  DEI85_03460 [WIB72502.1]
  DEI85_06295 [WIB72010.1]
  DEI85_06255 [WIB72002.1]
GT2+GTnc
  DEI85_10860 [WIB69663.1]
GT4
  DEI85_11125 [WIB69715.1]
  DEI85_10895 [WIB69670.1]
  DEI85_10950 [WIB69681.1]
  DEI85_02700 [WIB71337.1]
  DEI85_10265 [WIB69553.1]
  DEI85_10960 [WIB69683.1]
  DEI85_09515 [WIB69411.1]
  DEI85_02230 [WIB71245.1]
  DEI85_06275 [WIB72006.1]
  DEI85_07800 (GlgA) [WIB72288.1]
  DEI85_08300 [WIB72380.1]
  DEI85_07830 [WIB72421.1]
GT9
  DEI85_08280 [WIB72376.1]
  DEI85_08320 [WIB72384.1]
  DEI85_08290 [WIB72378.1]
GT11
  DEI85_02690 [WIB71335.1]
GT20
  DEI85_10615 (OtsA) [WIB69619.1]
GT26
  DEI85_02225 [WIB71244.1]
GT28
  DEI85_09910 (MurG) [WIB69483.1]
GT39
  DEI85_13665 [WIB70184.1]
GT51
  DEI85_11720 [WIB69829.1]
  DEI85_04520 [WIB71679.1]
GT81
  DEI85_05795 [WIB71918.1]
GT83
  DEI85_13605 [WIB70172.1]
GT119
  DEI85_00095 [WIB70840.1]
  DEI85_09915 (FtsW) [WIB69484.1]
GTnc
  DEI85_10810 [WIB69655.1]
  DEI85_02660 [WIB71329.1]
  DEI85_10975 (fragment) [WIB69685.1]
  DEI85_11910 [WIB69863.1]
  DEI85_04425 [WIB72392.1]
  DEI85_08295 [WIB72379.1]
  DEI85_08335 [WIB72387.1]
  DEI85_06285 [WIB72008.1]
CE7
  DEI85_03600 [WIB71506.1]
CE9
  DEI85_16455 (NagA) [WIB70717.1]
  DEI85_15340 (NagA) [WIB70502.1]
CE14
  DEI85_03880 (McA) [WIB71561.1]
CBM5+GH18
  DEI85_04285 [WIB71637.1]
CBM35+CBM35+GH31
  DEI85_05740 [WIB71907.1]
CBM48+GH13
  DEI85_04700 (GlgX) [WIB71714.1]
  DEI85_00345 (GlgX) [WIB70888.1]
  DEI85_04690 (TreZ) [WIB71712.1]
  DEI85_06655 (GlgB) [WIB72075.1]
  DEI85_06665 [WIB72077.1]
CBM50
  DEI85_05555 [WIB71876.1]
CBM50+CBM50+CBM50+GH184
  DEI85_09975 [WIB69496.1]